Organism: Anaerocolumna jejuensis DSM 15929. Proteins placed by automatic annotation (unreviewed entries).

Member: N-acetylmuramic acid 6-phosphate etherase (EC 4.2.1.126). Genes: murQ (SAMN02745136_04917, A0A1M7APA2)
  N-acetyl-D-muramate 6-phosphate + H2O = N-acetyl-D-glucosamine 6-phosphate + (R)-lactate [RHEA:26410]

Pathway: N-acetylmuramate degradation (amino-sugar metabolism) in Anaerocolumna jejuensis DSM 15929.
